One subsystem of 2153354.10 (emmamglass/ProbioticsAndWomensHealth), a genome-scale metabolic model of Klebsiella huaxiensis: 6 reactions and 21 genes.
The model file names no subsystems; reactions are grouped by the subsystem or pathway that their identifiers have in BiGG, VMH, KEGG or MetaCyc, so a group may be only a fragment of its pathway.
Gene identifiers with a prefix, such as dia:Dtpsy_1592, appear to be sequence matches in KEGG and can belong to other species.

- cis-1,3-Dichloropropene + H2O <-> H+ + Cl- + cis-3-Chloro-2-propene-1-ol in the cytosol. cis-1,3-Dichloropropene chlorohydrolase (EC 3.8.1.5), encoded by dia:Dtpsy_1592 or capr:EQM14_03060.
- Dutch liquid + H2O <-> 2-Chloroethanol + H+ + Cl- in the cytosol. 1,2-Dichloroethane halidohydrolase (EC 3.8.1.5), encoded by dia:Dtpsy_1592 or capr:EQM14_03060.
- trans-1,3-Dichloropropene + H2O <-> trans-3-Chloro-2-propene-1-ol + H+ + Cl- in the cytosol. trans-1,3-Dichloropropene chlorohydrolase (EC 3.8.1.5), encoded by dia:Dtpsy_1592 or capr:EQM14_03060.
- Pyrroloquinoline-quinone + 2-Chloroethanol -> 2-Chloroethanal + PQQH2 in the cytosol. 2-Chloroethanol:Cytochrome C Oxidoreductase (EC 1.1.2.8), encoded by sus:Acid_3122.
- cis-3-Chloro-2-propene-1-ol + NAD <-> cis-3-Chloroallyl aldehyde + NADH + H+ in the cytosol. cis-3-Chloro-2-propene-1-ol:NAD+ oxidoreductase (EC 1.1.1.1), encoded by pdz:HHA33_09660 or reh:H16_B1699 or hya:HY04AAS1_1631 or koc:AB185_06630 or klw:DA718_14840 or kpx:PMK1_a00028 or rpb:RPB_0946 or trb:HB776_05105 or ncl:C5F47_08205 or klw:DA718_19170 or klw:DA718_25910 or klw:DA718_17275 or ngl:RG1141_CH03510 or att:AMQ28_01480 or ock:EXM22_12425 or klw:DA718_15385 or klw:DA718_11755.
- Ethyne + H2O + ATP + H+ + Reducedferredoxin <-> Ethylene + ADP + Phosphate + Oxidizedferredoxin in the cytosol. Reduced Ferredoxin:Acetylene Oxidoreductase (Atp-Hydrolysing) (EC 1.18.6.1), encoded by dku:Desku_2205.

Genes: pdz:HHA33_09660, reh:H16_B1699, hya:HY04AAS1_1631, koc:AB185_06630, klw:DA718_14840, kpx:PMK1_a00028, rpb:RPB_0946, trb:HB776_05105, ncl:C5F47_08205, klw:DA718_19170, klw:DA718_25910, klw:DA718_17275, ngl:RG1141_CH03510, att:AMQ28_01480, ock:EXM22_12425, klw:DA718_15385, klw:DA718_11755, dia:Dtpsy_1592, capr:EQM14_03060, sus:Acid_3122, dku:Desku_2205

Subsystem: Chloroalkane and chloroalkene degradation